Phenylalanine, tyrosine and tryptophan biosynthesis - Luteibacter anthropi
KEGG pathway lanh00400
Organism: Luteibacter anthropi (Prokaryotes > Bacteria > other Gammaproteobacteria > Luteibacter)
Projected from a reference pathway through KEGG orthologs, so not all of it need apply to this organism.
Class: Metabolism > Amino acid metabolism

Shikimate pathway, phosphoenolpyruvate + erythrose-4P => chorismate (module M00022, complete in this genome)
1. Phosphoenolpyruvate + D-Erythrose 4-phosphate => 2-Dehydro-3-deoxy-D-arabino-heptonate 7-phosphate. Phosphoenolpyruvate + D-Erythrose 4-phosphate + H2O <=> 2-Dehydro-3-deoxy-D-arabino-heptonate 7-phosphate + Orthophosphate (R01826, EC 2.5.1.54). Catalysed by 3-deoxy-7-phosphoheptulonate synthase: KR767_01985.
2. 2-Dehydro-3-deoxy-D-arabino-heptonate 7-phosphate => 3-Dehydroquinate. 2-Dehydro-3-deoxy-D-arabino-heptonate 7-phosphate <=> 3-Dehydroquinate + Orthophosphate (R03083, EC 4.2.3.4). Catalysed by 3-dehydroquinate synthase: aroB (KR767_01670).
3. 3-Dehydroquinate <=> 3-Dehydroshikimate. 3-Dehydroquinate <=> 3-Dehydroshikimate + H2O (R03084, EC 4.2.1.10). Catalysed by 3-dehydroquinate dehydratase II: aroQ (KR767_09730).
4. 3-Dehydroshikimate <=> Shikimate. Shikimate + NADP+ <=> 3-Dehydroshikimate + NADPH + H+ (R02413, EC 1.1.1.25). Catalysed by shikimate dehydrogenase: aroE (KR767_06975).
5. Shikimate => Shikimate 3-phosphate. ATP + Shikimate <=> ADP + Shikimate 3-phosphate (R02412, EC 2.7.1.71). Catalysed by shikimate kinase: KR767_01665.
6. Shikimate 3-phosphate <=> 5-O-(1-Carboxyvinyl)-3-phosphoshikimate. Phosphoenolpyruvate + Shikimate 3-phosphate <=> Orthophosphate + 5-O-(1-Carboxyvinyl)-3-phosphoshikimate (R03460, EC 2.5.1.19). Catalysed by 3-phosphoshikimate 1-carboxyvinyltransferase: aroA (KR767_00670).
7. 5-O-(1-Carboxyvinyl)-3-phosphoshikimate => Chorismate. 5-O-(1-Carboxyvinyl)-3-phosphoshikimate <=> Chorismate + Orthophosphate (R01714, EC 4.2.3.5). Catalysed by chorismate synthase: aroC (KR767_15110).

Tryptophan biosynthesis, chorismate => tryptophan (module M00023, complete in this genome)
1. Chorismate => Anthranilate. Chorismate + Ammonia <=> Anthranilate + Pyruvate + H2O (R00985, EC 4.1.3.27). Catalysed by anthranilate synthase component I: trpE (KR767_03745); anthranilate synthase component II: KR767_09310. Alternatively: Chorismate + L-Glutamine <=> Anthranilate + Pyruvate + L-Glutamate (R00986, EC 4.1.3.27). Catalysed by anthranilate synthase component I: trpE; anthranilate synthase component II: KR767_09310.
2. Anthranilate <=> N-(5-Phospho-D-ribosyl)anthranilate. N-(5-Phospho-D-ribosyl)anthranilate + Diphosphate <=> Anthranilate + 5-Phospho-alpha-D-ribose 1-diphosphate (R01073, EC 2.4.2.18). Catalysed by anthranilate phosphoribosyltransferase: trpD (KR767_09315).
3. N-(5-Phospho-D-ribosyl)anthranilate <=> 1-(2-Carboxyphenylamino)-1-deoxy-D-ribulose 5-phosphate (R03509, EC 5.3.1.24). Catalysed by phosphoribosylanthranilate isomerase: KR767_20380.
4. 1-(2-Carboxyphenylamino)-1-deoxy-D-ribulose 5-phosphate <=> Indoleglycerol phosphate. 1-(2-Carboxyphenylamino)-1-deoxy-D-ribulose 5-phosphate <=> Indoleglycerol phosphate + CO2 + H2O (R03508, EC 4.1.1.48). Catalysed by indole-3-glycerol phosphate synthase: trpC (KR767_09320).
5. Indoleglycerol phosphate <=> L-Tryptophan. L-Serine + Indoleglycerol phosphate <=> L-Tryptophan + D-Glyceraldehyde 3-phosphate + H2O (R02722, EC 4.2.1.20). Catalysed by tryptophan synthase alpha chain: trpA (KR767_20370); tryptophan synthase beta chain: trpB (KR767_20375).

Phenylalanine biosynthesis, chorismate => phenylpyruvate => phenylalanine (module M00024, complete in this genome)
1. Chorismate <=> Prephenate (R01715, EC 5.4.99.5). Catalysed by chorismate mutase / prephenate dehydratase: pheA (KR767_00680).
2. Prephenate => Phenylpyruvate. Prephenate <=> Phenylpyruvate + H2O + CO2 (R01373, EC 4.2.1.51). Catalysed by chorismate mutase / prephenate dehydratase: pheA.
3. Phenylpyruvate <=> L-Phenylalanine. L-Phenylalanine + 2-Oxoglutarate <=> Phenylpyruvate + L-Glutamate (R00694, EC 2.6.1.1, 2.6.1.57, 2.6.1.9). Catalysed by aspartate aminotransferase: KR767_14815; histidinol-phosphate aminotransferase: hisC (KR767_00675), hisC (KR767_00810); aromatic-amino-acid transaminase: KR767_08420.

Further reactions
- 3-(4-Hydroxyphenyl)pyruvate <=> L-Tyrosine. L-Tyrosine + 2-Oxoglutarate <=> 3-(4-Hydroxyphenyl)pyruvate + L-Glutamate (R00734, EC 2.6.1.1, 2.6.1.57, 2.6.1.9). Catalysed by aspartate aminotransferase: KR767_14815; histidinol-phosphate aminotransferase: hisC; aromatic-amino-acid transaminase: KR767_08420.
- Prephenate => L-Arogenate. Oxaloacetate + L-Arogenate <=> L-Aspartate + Prephenate (R01731, EC 2.6.1.57). Catalysed by aromatic-amino-acid transaminase: KR767_08420.
- L-Arogenate => L-Phenylalanine. L-Arogenate <=> L-Phenylalanine + H2O + CO2 (R00691, EC 4.2.1.51). Catalysed by chorismate mutase / prephenate dehydratase: pheA.
- Chorismate => 3-Hydroxybenzoate. Chorismate <=> 3-Hydroxybenzoate + Pyruvate (R10597, EC 4.1.3.45). Catalysed by chorismate lyase / 3-hydroxybenzoate synthase: KR767_08190.
- Indoleglycerol phosphate <=> Indole. Indoleglycerol phosphate <=> Indole + D-Glyceraldehyde 3-phosphate (R02340, EC 4.2.1.20). Catalysed by tryptophan synthase alpha chain: trpA; tryptophan synthase beta chain: trpB.
- Indole => L-Tryptophan. L-Serine + Indole <=> L-Tryptophan + H2O (R00674, EC 4.2.1.20). Catalysed by tryptophan synthase alpha chain: trpA; tryptophan synthase beta chain: trpB.
- L-Phenylalanine => L-Tyrosine. Tetrahydrobiopterin + L-Phenylalanine + Oxygen <=> Dihydrobiopterin + L-Tyrosine + H2O (R01795, EC 1.14.16.1). Catalysed by phenylalanine-4-hydroxylase: phhA (KR767_06340).

Modules complete in this genome
- Shikimate pathway, phosphoenolpyruvate + erythrose-4P => chorismate (M00022)
- Tryptophan biosynthesis, chorismate => tryptophan (M00023)
- Phenylalanine biosynthesis, chorismate => phenylpyruvate => phenylalanine (M00024)
